A KEGG organism pathway
Organism: Lichenicola cladoniae (Prokaryotes > Bacteria > Alphaproteobacteria > Lichenicola)
Genes are placed on KEGG's reference pathway by orthology. The organism may not use every step.

Reactions
- Palmitoyl-CoA => 3-Dehydrosphinganine. Palmitoyl-CoA + L-Serine <=> 3-Dehydrosphinganine + CoA + CO2 (R01281, EC 2.3.1.50). Catalysed by serine palmitoyltransferase: HN018_18640.
- 3-Dehydrosphinganine => Oxidized ceramide. 3-Dehydrosphinganine + Acyl-CoA <=> Oxidized ceramide + CoA (R13552, EC 2.3.1.-). Catalysed by bacterial ceramide synthase: HN018_18600.
- Oxidized ceramide <=> Dihydroceramide (R13564, EC 1.-.-.-). Catalysed by ceramide reductase: HN018_18585.
- Digalactosylceramide => Galactosylceramide. Digalactosylceramide + H2O <=> Galactosylceramide + D-Galactose (R04019, EC 3.2.1.22). Catalysed by alpha-galactosidase: HN018_11340; alpha-galactosidase: HN018_17715.
- alpha-D-Galactosyl-(1->4)-beta-D-galactosyl-(1->4)-beta-D-glucosyl-(1<->1)-ceramide => Lactosylceramide. alpha-D-Galactosyl-(1->4)-beta-D-galactosyl-(1->4)-beta-D-glucosyl-(1<->1)-ceramide + H2O <=> D-Galactose + Lactosylceramide (R03618, EC 3.2.1.22). Catalysed by alpha-galactosidase: HN018_11340; alpha-galactosidase: HN018_17715.

This pathway is Sphingolipid metabolism - Lichenicola cladoniae.
KEGG pathway lck00600
Class: Metabolism > Lipid metabolism
